One subsystem of EMBL GEMs Sporolactobacillus vineae DSM 21990 SL153, a genome-scale metabolic model of Sporolactobacillus vineae DSM 21990 SL153: 4 reactions and 9 genes.
The model file names no subsystems; reactions are grouped by the subsystem or pathway that their identifiers have in BiGG, VMH, KEGG or MetaCyc, so a group may be only a fragment of its pathway.

reaction | equation | compartment | EC | gene rule | PMID
FMN reductase  NADPH dependent | FMN + H+ + NADPH → NADP+ + Flavin mononucleotide reduced | cytosol | - | WP_010631841.1 | -
Menaquinol oxidase  71 protons | 2 H+ [cytosol] + 0.5 O2 [cytosol] + Menaquinol 7 [cytosol] → H2O [cytosol] + 2 H+ [extracellular space] + Menaquinone 7 [cytosol] | several | - | WP_010631291.1 and WP_010631292.1 | -
NADH dehydrogenase  Menaquinone 7  no proton | H+ + NADH + Menaquinone 7 → NAD+ + Menaquinol 7 | cytosol | - | WP_010631366.1 or WP_010632127.1 | -
Menauinol oxidase  72 protons | 4 H+ [cytosol] + 0.5 O2 [cytosol] + Menaquinol 7 [cytosol] → H2O [cytosol] + 4 H+ [extracellular space] + Menaquinone 7 [cytosol] | several | - | WP_010630704.1 and WP_010630705.1 and WP_010630706.1 and WP_010630707.1 | -

Subsystem: Membrane bioenergetics